Siroheme biosynthesis in Gottfriedia solisilvae

Class: Porphyrin-containing compound metabolism. Proteins placed by automatic annotation (unreviewed entries).

Sub-pathway: sirohydrochlorin from precorrin-2
Step 1 of 1: precorrin-2 dehydrogenase (EC 1.3.1.76). Genes: GCM10007380_35510 (A0A8J3AM11)
  precorrin-2 + NAD(+) = sirohydrochlorin + NADH + 2 H(+) [RHEA:15613]
